Organism: Mycolicibacterium aromaticivorans JS19b1 = JCM 16368. Proteins placed by automatic annotation (unreviewed entries).

Other members. Genes: Y900_012060 (A0A064CIZ6)

Pathway: cell wall polysaccharide biosynthesis (cell wall biogenesis) in Mycolicibacterium aromaticivorans JS19b1 = JCM 16368.
